Organism: Sphingobium xenophagum. Proteins placed by automatic annotation (unreviewed entries).

Member: cytochrome-c oxidase (EC 7.1.1.9). Genes: MBESOW_P0564 (A0A249MTH1), MBESOW_P2579 (A0A401J400)
  4 Fe(II)-[cytochrome c] + O2 + 8 H(+)(in) = 4 Fe(III)-[cytochrome c] + 2 H2O + 4 H(+)(out) [RHEA:11436]
Other members. Genes: MBESOW_P2576 (A0A401J3W6)

Pathway: oxidative phosphorylation (energy metabolism) in Sphingobium xenophagum.
